Fatty acid biosynthesis - Candidatus Riesia pediculicola
KEGG pathway rip00061
Organism: Candidatus Riesia pediculicola (Prokaryotes > Bacteria > Enterobacteria > Riesia)
Projected from a reference pathway through KEGG orthologs, so not all of it need apply to this organism.
Class: Metabolism > Lipid metabolism

Fatty acid biosynthesis, elongation (module M00083, complete in this genome):
Step 1: Acetyl-[acyl-carrier protein] + Malonyl-[acyl-carrier protein] => Acetoacetyl-[acp]. Acetyl-[acyl-carrier protein] + Malonyl-[acyl-carrier protein] <=> Acetoacetyl-[acp] + CO2 + Acyl-carrier protein (R04355, EC 2.3.1.41). Catalysed by 3-oxoacyl-[acyl-carrier-protein] synthase I: RIEPE_0502.
Step 2: Acetoacetyl-[acp] <=> (3R)-3-Hydroxybutanoyl-[acyl-carrier protein]. (3R)-3-Hydroxybutanoyl-[acyl-carrier protein] + NADP+ <=> Acetoacetyl-[acp] + NADPH + H+ (R04533, EC 1.1.1.100). Catalysed by 3-oxoacyl-[acyl-carrier protein] reductase: RIEPE_0396.
Step 3: (3R)-3-Hydroxybutanoyl-[acyl-carrier protein] <=> But-2-enoyl-[acyl-carrier protein]. (3R)-3-Hydroxybutanoyl-[acyl-carrier protein] <=> But-2-enoyl-[acyl-carrier protein] + H2O (R04428, EC 4.2.1.59). Catalysed by 3-hydroxyacyl-[acyl-carrier protein] dehydratase / trans-2-decenoyl-[acyl-carrier protein] isomerase: fabA (RIEPE_0470); 3-hydroxyacyl-[acyl-carrier-protein] dehydratase: fabZ (RIEPE_0351).
Step 4: But-2-enoyl-[acyl-carrier protein] <=> Butyryl-[acp]. Butyryl-[acp] + NAD+ <=> But-2-enoyl-[acyl-carrier protein] + NADH + H+ (R04429, EC 1.3.1.9). Catalysed by enoyl-[acyl-carrier protein] reductase I: RIEPE_0128. Alternatively: Butyryl-[acp] + NADP+ <=> But-2-enoyl-[acyl-carrier protein] + NADPH + H+ (R04430, EC 1.3.1.10). Catalysed by enoyl-[acyl-carrier protein] reductase I: RIEPE_0128.
Step 5: Butyryl-[acp] + Malonyl-[acyl-carrier protein] => 3-Oxohexanoyl-[acp]. Butyryl-[acp] + Malonyl-[acyl-carrier protein] <=> 3-Oxohexanoyl-[acp] + CO2 + Acyl-carrier protein (R04952, EC 2.3.1.41). Catalysed by 3-oxoacyl-[acyl-carrier-protein] synthase I: RIEPE_0502.
Step 6: 3-Oxohexanoyl-[acp] <=> (3R)-3-Hydroxyhexanoyl-[acyl-carrier protein]. (3R)-3-Hydroxyhexanoyl-[acyl-carrier protein] + NADP+ <=> 3-Oxohexanoyl-[acp] + NADPH + H+ (R04953, EC 1.1.1.100). Catalysed by 3-oxoacyl-[acyl-carrier protein] reductase: RIEPE_0396.
Step 7: (3R)-3-Hydroxyhexanoyl-[acyl-carrier protein] <=> trans-Hex-2-enoyl-[acp]. (3R)-3-Hydroxyhexanoyl-[acyl-carrier protein] <=> trans-Hex-2-enoyl-[acp] + H2O (R04954, EC 4.2.1.59). Catalysed by 3-hydroxyacyl-[acyl-carrier protein] dehydratase / trans-2-decenoyl-[acyl-carrier protein] isomerase: fabA; 3-hydroxyacyl-[acyl-carrier-protein] dehydratase: fabZ.
Step 8: trans-Hex-2-enoyl-[acp] <=> Hexanoyl-[acp]. Hexanoyl-[acp] + NAD+ <=> trans-Hex-2-enoyl-[acp] + NADH + H+ (R04955, EC 1.3.1.9). Catalysed by enoyl-[acyl-carrier protein] reductase I: RIEPE_0128. Alternatively: Hexanoyl-[acp] + NADP+ <=> trans-Hex-2-enoyl-[acp] + NADPH + H+ (R04956, EC 1.3.1.10). Catalysed by enoyl-[acyl-carrier protein] reductase I: RIEPE_0128.
Step 9: Hexanoyl-[acp] + Malonyl-[acyl-carrier protein] => 3-Oxooctanoyl-[acp]. Hexanoyl-[acp] + Malonyl-[acyl-carrier protein] <=> 3-Oxooctanoyl-[acp] + CO2 + Acyl-carrier protein (R04957, EC 2.3.1.41). Catalysed by 3-oxoacyl-[acyl-carrier-protein] synthase I: RIEPE_0502.
Step 10: 3-Oxooctanoyl-[acp] <=> (3R)-3-Hydroxyoctanoyl-[acyl-carrier protein]. (3R)-3-Hydroxyoctanoyl-[acyl-carrier protein] + NADP+ <=> 3-Oxooctanoyl-[acp] + NADPH + H+ (R04536, EC 1.1.1.100). Catalysed by 3-oxoacyl-[acyl-carrier protein] reductase: RIEPE_0396.
Step 11: (3R)-3-Hydroxyoctanoyl-[acyl-carrier protein] <=> trans-Oct-2-enoyl-[acp]. (3R)-3-Hydroxyoctanoyl-[acyl-carrier protein] <=> trans-Oct-2-enoyl-[acp] + H2O (R04537, EC 4.2.1.59). Catalysed by 3-hydroxyacyl-[acyl-carrier protein] dehydratase / trans-2-decenoyl-[acyl-carrier protein] isomerase: fabA; 3-hydroxyacyl-[acyl-carrier-protein] dehydratase: fabZ.
Step 12: trans-Oct-2-enoyl-[acp] <=> Octanoyl-[acp]. Octanoyl-[acp] + NAD+ <=> trans-Oct-2-enoyl-[acp] + NADH + H+ (R04958, EC 1.3.1.9). Catalysed by enoyl-[acyl-carrier protein] reductase I: RIEPE_0128. Alternatively: Octanoyl-[acp] + NADP+ <=> trans-Oct-2-enoyl-[acp] + NADPH + H+ (R04959, EC 1.3.1.10). Catalysed by enoyl-[acyl-carrier protein] reductase I: RIEPE_0128.
Step 13: Octanoyl-[acp] + Malonyl-[acyl-carrier protein] => 3-Oxodecanoyl-[acp]. Octanoyl-[acp] + Malonyl-[acyl-carrier protein] <=> 3-Oxodecanoyl-[acp] + CO2 + Acyl-carrier protein (R04960, EC 2.3.1.41). Catalysed by 3-oxoacyl-[acyl-carrier-protein] synthase I: RIEPE_0502.
Step 14: 3-Oxodecanoyl-[acp] <=> (3R)-3-Hydroxydecanoyl-[acyl-carrier protein]. (3R)-3-Hydroxydecanoyl-[acyl-carrier protein] + NADP+ <=> 3-Oxodecanoyl-[acp] + NADPH (R04534, EC 1.1.1.100). Catalysed by 3-oxoacyl-[acyl-carrier protein] reductase: RIEPE_0396.
Step 15: (3R)-3-Hydroxydecanoyl-[acyl-carrier protein] <=> trans-Dec-2-enoyl-[acp]. (3R)-3-Hydroxydecanoyl-[acyl-carrier protein] <=> trans-Dec-2-enoyl-[acp] + H2O (R04535, EC 4.2.1.59). Catalysed by 3-hydroxyacyl-[acyl-carrier protein] dehydratase / trans-2-decenoyl-[acyl-carrier protein] isomerase: fabA; 3-hydroxyacyl-[acyl-carrier-protein] dehydratase: fabZ.
Step 16: trans-Dec-2-enoyl-[acp] <=> Decanoyl-[acp]. Decanoyl-[acp] + NAD+ <=> trans-Dec-2-enoyl-[acp] + NADH + H+ (R04961, EC 1.3.1.9). Catalysed by enoyl-[acyl-carrier protein] reductase I: RIEPE_0128. Alternatively: Decanoyl-[acp] + NADP+ <=> trans-Dec-2-enoyl-[acp] + NADPH + H+ (R04962, EC 1.3.1.10). Catalysed by enoyl-[acyl-carrier protein] reductase I: RIEPE_0128.
Step 17: Decanoyl-[acp] + Malonyl-[acyl-carrier protein] => 3-Oxododecanoyl-[acp]. Decanoyl-[acp] + Malonyl-[acyl-carrier protein] <=> 3-Oxododecanoyl-[acp] + CO2 + Acyl-carrier protein (R04963, EC 2.3.1.41). Catalysed by 3-oxoacyl-[acyl-carrier-protein] synthase I: RIEPE_0502.
Step 18: 3-Oxododecanoyl-[acp] <=> (3R)-3-Hydroxydodecanoyl-[acyl-carrier protein]. (3R)-3-Hydroxydodecanoyl-[acyl-carrier protein] + NADP+ <=> 3-Oxododecanoyl-[acp] + NADPH + H+ (R04964, EC 1.1.1.100). Catalysed by 3-oxoacyl-[acyl-carrier protein] reductase: RIEPE_0396.
Step 19: (3R)-3-Hydroxydodecanoyl-[acyl-carrier protein] <=> trans-Dodec-2-enoyl-[acp]. (3R)-3-Hydroxydodecanoyl-[acyl-carrier protein] <=> trans-Dodec-2-enoyl-[acp] + H2O (R04965, EC 4.2.1.59). Catalysed by 3-hydroxyacyl-[acyl-carrier protein] dehydratase / trans-2-decenoyl-[acyl-carrier protein] isomerase: fabA; 3-hydroxyacyl-[acyl-carrier-protein] dehydratase: fabZ.
Step 20: trans-Dodec-2-enoyl-[acp] <=> Dodecanoyl-[acyl-carrier protein]. Dodecanoyl-[acyl-carrier protein] + NAD+ <=> trans-Dodec-2-enoyl-[acp] + NADH + H+ (R04724, EC 1.3.1.9). Catalysed by enoyl-[acyl-carrier protein] reductase I: RIEPE_0128. Alternatively: Dodecanoyl-[acyl-carrier protein] + NADP+ <=> trans-Dodec-2-enoyl-[acp] + NADPH + H+ (R04725, EC 1.3.1.10). Catalysed by enoyl-[acyl-carrier protein] reductase I: RIEPE_0128.
Step 21: Dodecanoyl-[acyl-carrier protein] + Malonyl-[acyl-carrier protein] => 3-Oxotetradecanoyl-[acp]. Dodecanoyl-[acyl-carrier protein] + Malonyl-[acyl-carrier protein] <=> 3-Oxotetradecanoyl-[acp] + CO2 + Acyl-carrier protein (R04726, EC 2.3.1.41). Catalysed by 3-oxoacyl-[acyl-carrier-protein] synthase I: RIEPE_0502.
Step 22: 3-Oxotetradecanoyl-[acp] <=> (3R)-3-Hydroxytetradecanoyl-[acyl-carrier protein]. (3R)-3-Hydroxytetradecanoyl-[acyl-carrier protein] + NADP+ <=> 3-Oxotetradecanoyl-[acp] + NADPH + H+ (R04566, EC 1.1.1.100). Catalysed by 3-oxoacyl-[acyl-carrier protein] reductase: RIEPE_0396.
Step 23: (3R)-3-Hydroxytetradecanoyl-[acyl-carrier protein] <=> trans-Tetradec-2-enoyl-[acp]. (3R)-3-Hydroxytetradecanoyl-[acyl-carrier protein] <=> trans-Tetradec-2-enoyl-[acp] + H2O (R04568, EC 4.2.1.59). Catalysed by 3-hydroxyacyl-[acyl-carrier protein] dehydratase / trans-2-decenoyl-[acyl-carrier protein] isomerase: fabA; 3-hydroxyacyl-[acyl-carrier-protein] dehydratase: fabZ.
Step 24: trans-Tetradec-2-enoyl-[acp] <=> Tetradecanoyl-[acp]. Tetradecanoyl-[acp] + NAD+ <=> trans-Tetradec-2-enoyl-[acp] + NADH + H+ (R04966, EC 1.3.1.9). Catalysed by enoyl-[acyl-carrier protein] reductase I: RIEPE_0128. Alternatively: Tetradecanoyl-[acp] + NADP+ <=> trans-Tetradec-2-enoyl-[acp] + NADPH + H+ (R04967, EC 1.3.1.10). Catalysed by enoyl-[acyl-carrier protein] reductase I: RIEPE_0128.
Step 25: Tetradecanoyl-[acp] + Malonyl-[acyl-carrier protein] => 3-Oxohexadecanoyl-[acp]. Tetradecanoyl-[acp] + Malonyl-[acyl-carrier protein] <=> 3-Oxohexadecanoyl-[acp] + CO2 + Acyl-carrier protein (R04968, EC 2.3.1.41). Catalysed by 3-oxoacyl-[acyl-carrier-protein] synthase I: RIEPE_0502.
Step 26: 3-Oxohexadecanoyl-[acp] <=> (3R)-3-Hydroxypalmitoyl-[acyl-carrier protein]. (3R)-3-Hydroxypalmitoyl-[acyl-carrier protein] + NADP+ <=> 3-Oxohexadecanoyl-[acp] + NADPH + H+ (R04543, EC 1.1.1.100). Catalysed by 3-oxoacyl-[acyl-carrier protein] reductase: RIEPE_0396.
Step 27: (3R)-3-Hydroxypalmitoyl-[acyl-carrier protein] <=> trans-Hexadec-2-enoyl-[acp]. (3R)-3-Hydroxypalmitoyl-[acyl-carrier protein] <=> trans-Hexadec-2-enoyl-[acp] + H2O (R04544, EC 4.2.1.59). Catalysed by 3-hydroxyacyl-[acyl-carrier protein] dehydratase / trans-2-decenoyl-[acyl-carrier protein] isomerase: fabA; 3-hydroxyacyl-[acyl-carrier-protein] dehydratase: fabZ.
Step 28: trans-Hexadec-2-enoyl-[acp] <=> Hexadecanoyl-[acp]. Hexadecanoyl-[acp] + NAD+ <=> trans-Hexadec-2-enoyl-[acp] + NADH + H+ (R04969, EC 1.3.1.9). Catalysed by enoyl-[acyl-carrier protein] reductase I: RIEPE_0128. Alternatively: Hexadecanoyl-[acp] + NADP+ <=> trans-Hexadec-2-enoyl-[acp] + NADPH + H+ (R04970, EC 1.3.1.10). Catalysed by enoyl-[acyl-carrier protein] reductase I: RIEPE_0128.

Fatty acid biosynthesis, initiation (module M00082, complete in this genome):
Step 1: Acetyl-CoA <=> Malonyl-CoA. ATP + Acetyl-CoA + HCO3- <=> ADP + Orthophosphate + Malonyl-CoA (R00742, EC 6.4.1.2). Catalysed by acetyl-CoA carboxylase, biotin carboxylase subunit: accC1 (RIEPE_0008), accC2 (RIEPE_0013); acetyl-CoA carboxylase carboxyl transferase subunit alpha: accA (RIEPE_0349); acetyl-CoA carboxylase carboxyl transferase subunit beta: accD (RIEPE_0506); acetyl-CoA carboxylase biotin carboxyl carrier protein: accB1 (RIEPE_0007), accB2 (RIEPE_0014).
Step 2: Malonyl-CoA => Malonyl-[acyl-carrier protein]. Malonyl-CoA + Acyl-carrier protein <=> CoA + Malonyl-[acyl-carrier protein] (R01626, EC 2.3.1.39). Catalysed by [acyl-carrier-protein] S-malonyltransferase: fabD (RIEPE_0395).
Step 3: From the substrate of step 1: Acetyl-CoA => Acetyl-[acyl-carrier protein]. Reaction R01624. No gene is listed for this step.
Step 4: Acetyl-[acyl-carrier protein] + Malonyl-[acyl-carrier protein] => Acetoacetyl-[acp]. Reaction R04355 (RIEPE_0502), as in step 1 of module M00083.
Alternative to steps 3-4: Acetyl-CoA + Malonyl-[acyl-carrier protein] => Acetoacetyl-[acp]. Acetyl-CoA + Malonyl-[acyl-carrier protein] <=> Acetoacetyl-[acp] + CoA + CO2 (R10707, EC 2.3.1.180). Catalysed by 3-oxoacyl-[acyl-carrier-protein] synthase III: RIEPE_0394.

Further reactions:
Acyl-[acyl-carrier protein] + Malonyl-[acyl-carrier protein] => 3-Oxoacyl-[acyl-carrier protein]. Acyl-[acyl-carrier protein] + Malonyl-[acyl-carrier protein] <=> 3-Oxoacyl-[acyl-carrier protein] + CO2 + Acyl-carrier protein (R02768, EC 2.3.1.41). Catalysed by 3-oxoacyl-[acyl-carrier-protein] synthase I: RIEPE_0502.
3-Oxoacyl-[acyl-carrier protein] <=> (3R)-3-Hydroxyacyl-[acyl-carrier protein]. (3R)-3-Hydroxyacyl-[acyl-carrier protein] + NADP+ <=> 3-Oxoacyl-[acyl-carrier protein] + NADPH + H+ (R02767, EC 1.1.1.100). Catalysed by 3-oxoacyl-[acyl-carrier protein] reductase: RIEPE_0396.
(3R)-3-Hydroxyacyl-[acyl-carrier protein] <=> trans-2,3-Dehydroacyl-[acyl-carrier protein]. (3R)-3-Hydroxyacyl-[acyl-carrier protein] <=> trans-2,3-Dehydroacyl-[acyl-carrier protein] + H2O (R10208, EC 4.2.1.59). Catalysed by 3-hydroxyacyl-[acyl-carrier protein] dehydratase / trans-2-decenoyl-[acyl-carrier protein] isomerase: fabA; 3-hydroxyacyl-[acyl-carrier-protein] dehydratase: fabZ.
trans-2,3-Dehydroacyl-[acyl-carrier protein] <=> Acyl-[acyl-carrier protein]. Acyl-[acyl-carrier protein] + NAD+ <=> trans-2,3-Dehydroacyl-[acyl-carrier protein] + NADH + H+ (R01403, EC 1.3.1.9). Catalysed by enoyl-[acyl-carrier protein] reductase I: RIEPE_0128.
trans-2,3-Dehydroacyl-[acyl-carrier protein] <=> Acyl-[acyl-carrier protein]. Acyl-[acyl-carrier protein] + NADP+ <=> trans-2,3-Dehydroacyl-[acyl-carrier protein] + NADPH + H+ (R01404, EC 1.3.1.10). Catalysed by enoyl-[acyl-carrier protein] reductase I: RIEPE_0128.
Hexadecanoyl-[acp] + Malonyl-[acyl-carrier protein] => 3-Oxostearoyl-[acp]. Hexadecanoyl-[acp] + Malonyl-[acyl-carrier protein] <=> 3-Oxostearoyl-[acp] + Acyl-carrier protein + CO2 (R07762, EC 2.3.1.41). Catalysed by 3-oxoacyl-[acyl-carrier-protein] synthase I: RIEPE_0502.
3-Oxostearoyl-[acp] <=> (3R)-3-Hydroxyoctadecanoyl-[acyl-carrier protein]. 3-Oxostearoyl-[acp] + NADPH + H+ <=> (3R)-3-Hydroxyoctadecanoyl-[acyl-carrier protein] + NADP+ (R07763, EC 1.1.1.100). Catalysed by 3-oxoacyl-[acyl-carrier protein] reductase: RIEPE_0396.
(3R)-3-Hydroxyoctadecanoyl-[acyl-carrier protein] <=> (2E)-Octadecenoyl-[acp]. (3R)-3-Hydroxyoctadecanoyl-[acyl-carrier protein] <=> (2E)-Octadecenoyl-[acp] + H2O (R07764, EC 2.3.1.-, 4.2.1.-). Catalysed by 3-hydroxyacyl-[acyl-carrier-protein] dehydratase: fabZ.
(2E)-Octadecenoyl-[acp] <=> Octadecanoyl-[acyl-carrier protein]. (2E)-Octadecenoyl-[acp] + NADH + H+ <=> Octadecanoyl-[acyl-carrier protein] + NAD+ (R07765, EC 1.3.1.9). Catalysed by enoyl-[acyl-carrier protein] reductase I: RIEPE_0128.
trans-Dec-2-enoyl-[acp] <=> cis-Dec-3-enoyl-[acp] (R07639, EC 5.3.3.14). Catalysed by 3-hydroxyacyl-[acyl-carrier protein] dehydratase / trans-2-decenoyl-[acyl-carrier protein] isomerase: fabA.

Compounds on the reference map, across all species:
Acetyl-CoA; Malonyl-CoA; Palmitoyl-CoA; Acyl-[acyl-carrier protein]; Acyl-carrier protein; Hexadecanoic acid; Malonate; Long-chain fatty acid; 3-Oxoacyl-[acyl-carrier protein]; trans-2,3-Dehydroacyl-[acyl-carrier protein]; (9Z)-Octadecenoic acid; Oleoyl-[acyl-carrier protein]; Malonyl-[acyl-carrier protein]; (3R)-3-Hydroxyacyl-[acyl-carrier protein]; Octadecanoic acid; Decanoic acid; Dodecanoic acid; Long-chain acyl-CoA; Acetyl-[acyl-carrier protein]; Octadecanoyl-[acyl-carrier protein]; cis-Dec-3-enoyl-[acp]; But-2-enoyl-[acyl-carrier protein]; (3R)-3-Hydroxybutanoyl-[acyl-carrier protein]; (3R)-3-Hydroxydecanoyl-[acyl-carrier protein]; (3R)-3-Hydroxyoctanoyl-[acyl-carrier protein]; (3R)-3-Hydroxypalmitoyl-[acyl-carrier protein]; (3R)-3-Hydroxytetradecanoyl-[acyl-carrier protein]; Dodecanoyl-[acyl-carrier protein]; Acetoacetyl-[acp]; Butyryl-[acp]; 3-Oxohexanoyl-[acp]; (3R)-3-Hydroxyhexanoyl-[acyl-carrier protein]; trans-Hex-2-enoyl-[acp]; Hexanoyl-[acp]; 3-Oxooctanoyl-[acp]; trans-Oct-2-enoyl-[acp]; Octanoyl-[acp]; 3-Oxodecanoyl-[acp]; trans-Dec-2-enoyl-[acp]; Decanoyl-[acp]; 3-Oxododecanoyl-[acp]; (3R)-3-Hydroxydodecanoyl-[acyl-carrier protein]; trans-Dodec-2-enoyl-[acp]; 3-Oxotetradecanoyl-[acp]; trans-Tetradec-2-enoyl-[acp]; Tetradecanoyl-[acp]; 3-Oxohexadecanoyl-[acp]; trans-Hexadec-2-enoyl-[acp]; Hexadecanoyl-[acp]; Octanoic acid; Tetradecanoic acid; (9Z)-Hexadecenoic acid; 3-Oxostearoyl-[acp]; (3R)-3-Hydroxyoctadecanoyl-[acyl-carrier protein]; (2E)-Octadecenoyl-[acp]; Hexadecenoyl-[acyl-carrier protein]; Long-chain acyl-[acyl-carrier protein]; n-7 Unsaturated acyl-[acyl-carrier protein]

Modules complete in this genome:
Fatty acid biosynthesis, initiation (M00082)
Fatty acid biosynthesis, elongation (M00083)

Related pathways:
Citrate cycle (TCA cycle); Glycerolipid metabolism; Glycerophospholipid metabolism; Pyruvate metabolism; Lipoic acid metabolism
